Aminoacyl-tRNA biosynthesis - Chroicocephalus ridibundus (black-headed gull)
KEGG pathway crid00970
Organism: Chroicocephalus ridibundus (black-headed gull) (Eukaryotes > Animals > Birds > other Neoaves)
Projected from a reference pathway through KEGG orthologs, so not all of it need apply to this organism.
Only part of this genome's gene assignments is listed here.
Class: Genetic Information Processing > Translation

[Reactions]
  L-Tyrosine => L-Tyrosyl-tRNA(Tyr). ATP + L-Tyrosine + tRNA(Tyr) <=> AMP + Diphosphate + L-Tyrosyl-tRNA(Tyr) (R02918, EC 6.1.1.1). Catalysed by tyrosyl-tRNA synthetase: YARS2 (134508234), YARS1 (134525316).
  L-Alanine => L-Alanyl-tRNA. ATP + L-Alanine + tRNA(Ala) <=> AMP + Diphosphate + L-Alanyl-tRNA (R03038, EC 6.1.1.7). Catalysed by alanyl-tRNA synthetase: AARS2 (134512881), AARS1 (134515282).
  L-Arginine => L-Arginyl-tRNA(Arg). ATP + L-Arginine + tRNA(Arg) <=> AMP + Diphosphate + L-Arginyl-tRNA(Arg) (R03646, EC 6.1.1.19). Catalysed by arginyl-tRNA synthetase: RARS2 (134513399), RARS1 (134521770).
  L-Asparagine => L-Asparaginyl-tRNA(Asn). ATP + L-Asparagine + tRNA(Asn) <=> AMP + Diphosphate + L-Asparaginyl-tRNA(Asn) (R03648, EC 6.1.1.22). Catalysed by asparaginyl-tRNA synthetase: NARS1 (134508706), NARS2 (134511833).
  L-Asparaginyl-tRNA(Asn) => L-Aspartyl-tRNA(Asn). L-Asparaginyl-tRNA(Asn) + L-Glutamate + Orthophosphate + ADP <=> L-Aspartyl-tRNA(Asn) + L-Glutamine + ATP + H2O (R04212, EC 6.3.5.6). Catalysed by aspartyl-tRNA(Asn)/glutamyl-tRNA(Gln) amidotransferase subunit A: QRSL1 (134513339); aspartyl-tRNA(Asn)/glutamyl-tRNA(Gln) amidotransferase subunit B: GATB (134515898); aspartyl-tRNA(Asn)/glutamyl-tRNA(Gln) amidotransferase subunit C: GATC (134522681).
  L-Cysteine => L-Cysteinyl-tRNA(Cys). ATP + L-Cysteine + tRNA(Cys) <=> AMP + Diphosphate + L-Cysteinyl-tRNA(Cys) (R03650, EC 6.1.1.16). Catalysed by cysteinyl-tRNA synthetase: CARS1 (134514524), CARS2 (134516871).
  L-Glutamine => Glutaminyl-tRNA. ATP + L-Glutamine + tRNA(Gln) <=> AMP + Diphosphate + Glutaminyl-tRNA (R03652, EC 6.1.1.18). Catalysed by glutaminyl-tRNA synthetase: QARS1 (134521663).
  Glutaminyl-tRNA => L-Glutamyl-tRNA(Gln). Glutaminyl-tRNA + L-Glutamate + Orthophosphate + ADP <=> L-Glutamyl-tRNA(Gln) + L-Glutamine + ATP + H2O (R03905, EC 6.3.5.7). Catalysed by aspartyl-tRNA(Asn)/glutamyl-tRNA(Gln) amidotransferase subunit A: QRSL1; aspartyl-tRNA(Asn)/glutamyl-tRNA(Gln) amidotransferase subunit B: GATB; aspartyl-tRNA(Asn)/glutamyl-tRNA(Gln) amidotransferase subunit C: GATC.
  Glycine => Glycyl-tRNA(Gly). ATP + Glycine + tRNA(Gly) <=> AMP + Diphosphate + Glycyl-tRNA(Gly) (R03654, EC 6.1.1.14). Catalysed by glycyl-tRNA synthetase: GARS1 (134511011).
  L-Histidine => L-Histidyl-tRNA(His). ATP + L-Histidine + tRNA(His) <=> AMP + Diphosphate + L-Histidyl-tRNA(His) (R03655, EC 6.1.1.21). Catalysed by histidyl-tRNA synthetase: 134521957, HARS1 (134522027).
  L-Isoleucine => L-Isoleucyl-tRNA(Ile). ATP + L-Isoleucine + tRNA(Ile) <=> AMP + Diphosphate + L-Isoleucyl-tRNA(Ile) (R03656, EC 6.1.1.5). Catalysed by isoleucyl-tRNA synthetase: IARS2 (134512748), IARS1 (134521329).
  L-Leucine => L-Leucyl-tRNA. ATP + L-Leucine + tRNA(Leu) <=> AMP + Diphosphate + L-Leucyl-tRNA (R03657, EC 6.1.1.4). Catalysed by leucyl-tRNA synthetase: LARS2 (134511441), LARS1 (134521911).
  L-Lysine => L-Lysyl-tRNA. ATP + L-Lysine + tRNA(Lys) <=> AMP + Diphosphate + L-Lysyl-tRNA (R03658, EC 6.1.1.6). Catalysed by lysyl-tRNA synthetase, class II: KARS1 (134515708).
  L-Methionine => L-Methionyl-tRNA. ATP + L-Methionine + tRNA(Met) <=> AMP + Diphosphate + L-Methionyl-tRNA (R03659, EC 6.1.1.10). Catalysed by methionyl-tRNA synthetase: MARS2 (134520937), MARS1 (134526803).
  L-Methionyl-tRNA + 10-Formyltetrahydrofolate <=> Tetrahydrofolate + N-Formylmethionyl-tRNA (R03940, EC 2.1.2.9). Catalysed by methionyl-tRNA formyltransferase: MTFMT (134520543).
  L-Phenylalanine => L-Phenylalanyl-tRNA(Phe). ATP + L-Phenylalanine + tRNA(Phe) <=> AMP + Diphosphate + L-Phenylalanyl-tRNA(Phe) (R03660, EC 6.1.1.20). Catalysed by phenylalanyl-tRNA synthetase alpha chain: FARSA (134507977), FARS2 (134511656); phenylalanyl-tRNA synthetase beta chain: FARSB (134517597).
  L-Proline => L-Prolyl-tRNA(Pro). ATP + L-Proline + tRNA(Pro) <=> AMP + Diphosphate + L-Prolyl-tRNA(Pro) (R03661, EC 6.1.1.15). Catalysed by prolyl-tRNA synthetase: PARS2 (134519626); bifunctional glutamyl/prolyl-tRNA synthetase: EPRS1 (134512750).
  L-Serine => L-Seryl-tRNA(Ser). ATP + L-Serine + tRNA(Ser) <=> AMP + Diphosphate + L-Seryl-tRNA(Ser) (R03662, EC 6.1.1.11). Catalysed by seryl-tRNA synthetase: SARS2 (134509557), SARS1 (134525657).
  L-Threonine => L-Threonyl-tRNA(Thr). ATP + L-Threonine + tRNA(Thr) <=> AMP + Diphosphate + L-Threonyl-tRNA(Thr) (R03663, EC 6.1.1.3). Catalysed by threonyl-tRNA synthetase: TARS1 (134508663), 134520930, TARS2 (134525956).
  L-Tryptophan => L-Tryptophanyl-tRNA(Trp). ATP + L-Tryptophan + tRNA(Trp) <=> AMP + Diphosphate + L-Tryptophanyl-tRNA(Trp) (R03664, EC 6.1.1.2). Catalysed by tryptophanyl-tRNA synthetase: WARS1 (134514763), WARS2 (134523655).
  L-Valine => L-Valyl-tRNA(Val). ATP + L-Valine + tRNA(Val) <=> AMP + Diphosphate + L-Valyl-tRNA(Val) (R03665, EC 6.1.1.9). Catalysed by valyl-tRNA synthetase: 134507786.
  L-Aspartate => L-Aspartyl-tRNA(Asp). tRNA(Asp) + L-Aspartate + ATP <=> L-Aspartyl-tRNA(Asp) + Diphosphate + AMP (R05577, EC 6.1.1.12). Catalysed by aspartyl-tRNA synthetase: DARS2 (134519598); aspartyl-tRNA synthetase: DARS1 (134518330).
  L-Glutamate => L-Glutamyl-tRNA(Glu). tRNA(Glu) + L-Glutamate + ATP <=> L-Glutamyl-tRNA(Glu) + Diphosphate + AMP (R05578, EC 6.1.1.17). Catalysed by glutamyl-tRNA synthetase: EARS2 (134520089); bifunctional glutamyl/prolyl-tRNA synthetase: EPRS1.
  L-Serine => L-Seryl-tRNA(Sec). ATP + L-Serine + tRNA(Sec) <=> AMP + Diphosphate + L-Seryl-tRNA(Sec) (R08218, EC 6.1.1.11). Catalysed by seryl-tRNA synthetase: SARS2, SARS1.
  L-Seryl-tRNA(Sec) => O-Phosphoseryl-tRNA(Sec). L-Seryl-tRNA(Sec) + ATP <=> O-Phosphoseryl-tRNA(Sec) + ADP (R08223, EC 2.7.1.164). Catalysed by O-phosphoseryl-tRNA(Sec) kinase: PSTK (134517129).
  O-Phosphoseryl-tRNA(Sec) => L-Selenocysteinyl-tRNA(Sec). O-Phosphoseryl-tRNA(Sec) + Selenophosphoric acid + H2O <=> L-Selenocysteinyl-tRNA(Sec) + 2 Orthophosphate (R08224, EC 2.9.1.2). Catalysed by O-phospho-L-seryl-tRNASec:L-selenocysteinyl-tRNA synthase: SEPSECS (134516206).
